Protein modification > phosphorylation > TKL protein kinase superfamily > RLCK-IX receptor-like protein kinase families
Ceratophyllum demersum, MapMan bin assignment (PLAZA 5.0)

Identifier: 18.4.1.39
Parent bin: Protein modification > phosphorylation > TKL protein kinase superfamily
Child terms with annotated genes: Protein modification > phosphorylation > TKL protein kinase superfamily > RLCK-IX receptor-like protein kinase families > receptor-like protein kinase (RLCK-IXa) (3); Protein modification > phosphorylation > TKL protein kinase superfamily > RLCK-IX receptor-like protein kinase families > receptor-like protein kinase (RLCK-IXb) (12)

Protein modification > phosphorylation > TKL protein kinase superfamily > RLCK-IX receptor-like protein kinase families > receptor-like protein kinase (RLCK-IXa) (3):
CDE05G2586, CDE12G0783, CDE05G1800

Protein modification > phosphorylation > TKL protein kinase superfamily > RLCK-IX receptor-like protein kinase families > receptor-like protein kinase (RLCK-IXb) (12):
CDE02G2368, CDE06G2806, CDE04G2060, CDE11G0581, CDE02G1530, CDE05G3036, CDE07G1316, CDE05G2871, CDE04G3235, CDE05G1402, CDE02G0879, CDE02G2888
